Nucleotide Metabolism in Lactobacillus oeni DSM 19972
Subsystem of EMBL GEMs Lactobacillus oeni DSM 19972, a genome-scale metabolic model of Lactobacillus oeni DSM 19972. It holds 3 reactions and 3 genes.
The model file names no subsystems; reactions are grouped by the subsystem or pathway that their identifiers have in BiGG, VMH, KEGG or MetaCyc, so a group may be only a fragment of its pathway.

- AMP + Inorganic triphosphate <=> ADP + Diphosphate in the cytosol. Adenylate kinase (Inorganic triphosphate) (EC 2.7.4.3), encoded by WP_057896924.1.
- CMP + H+ + H2O => Ammonium + UMP in the cytosol. CMP deaminase (EC 3.5.4.12), encoded by WP_057896590.1.
- ATP + Ammonium + UTP => ADP + CTP + 2 H+ + Phosphate in the cytosol. CTP synthase  NH3 (EC 6.3.4.2), encoded by WP_057895257.1.

Genes: WP_057896924.1, WP_057896590.1, WP_057895257.1